Dimethylallyl diphosphate biosynthesis in Algoriphagus alkaliphilus

Class: Isoprenoid biosynthesis. Proteins placed by automatic annotation (unreviewed entries).

Sub-pathway: dimethylallyl diphosphate from (2E)-4-hydroxy-3-methylbutenyl diphosphate
Step 1 of 1: 4-hydroxy-3-methylbut-2-enyl diphosphate reductase (EC 1.17.7.4). Genes: ispH (SAMN03080617_01280, A0A1G5WSU6)
  isopentenyl diphosphate + 2 oxidized [2Fe-2S]-[ferredoxin] + H2O = (2E)-4-hydroxy-3-methylbut-2-enyl diphosphate + 2 reduced [2Fe-2S]-[ferredoxin] + 2 H(+) [RHEA:24488]
  dimethylallyl diphosphate + 2 oxidized [2Fe-2S]-[ferredoxin] + H2O = (2E)-4-hydroxy-3-methylbut-2-enyl diphosphate + 2 reduced [2Fe-2S]-[ferredoxin] + 2 H(+) [RHEA:24825]
Step 1 of 1: 4-hydroxy-3-methylbut-2-enyl diphosphate reductase (EC 1.17.7.4). Genes: ispH (SAMN03080617_02966, A0A1G5YX38)
  dimethylallyl diphosphate + 2 oxidized [2Fe-2S]-[ferredoxin] + H2O = (2E)-4-hydroxy-3-methylbut-2-enyl diphosphate + 2 reduced [2Fe-2S]-[ferredoxin] + 2 H(+) [RHEA:24825]
  isopentenyl diphosphate + 2 oxidized [2Fe-2S]-[ferredoxin] + H2O = (2E)-4-hydroxy-3-methylbut-2-enyl diphosphate + 2 reduced [2Fe-2S]-[ferredoxin] + 2 H(+) [RHEA:24488]
